Pentose phosphate pathway in Streptococcus acidominimus

Class: Carbohydrate degradation. Proteins placed by automatic annotation (unreviewed entries).

Sub-pathway: D-ribose 5-phosphate from D-ribulose 5-phosphate (non-oxidative stage)
Step 1 of 1: ribose-5-phosphate isomerase (EC 5.3.1.6). Genes: rpiA (BU200_04740, A0A1Q8EDT8)
  aldehydo-D-ribose 5-phosphate = D-ribulose 5-phosphate [RHEA:14657]

Sub-pathway: D-ribulose 5-phosphate from D-glucose 6-phosphate (oxidative stage)
Step 1 of 3: glucose-6-phosphate dehydrogenase (NADP(+)) (EC 1.1.1.49); glucose-6-phosphate dehydrogenase [NAD(P)(+)] (EC 1.1.1.363). Genes: zwf (BU200_03480, A0A1Q8EEA4)
  D-glucose 6-phosphate + NADP(+) = 6-phospho-D-glucono-1,5-lactone + NADPH + H(+) [RHEA:15841]
Step 3 of 3: phosphogluconate dehydrogenase (NADP(+)-dependent, decarboxylating) (EC 1.1.1.44). Genes: BU200_04290 (A0A1Q8EDZ9)
  6-phospho-D-gluconate + NADP(+) = D-ribulose 5-phosphate + CO2 + NADPH [RHEA:10116]
